Organism: Aegilops tauschii
Source: MapMan bin assignment (PLAZA 5.0)

TATA-box-binding protein (3):
AET0Gv20170700, AET4Gv20024700, AET5Gv20073800

Factor (2):
AET1Gv20135200, AET6Gv20109000

TFIIIb factor complex (4):
AET1Gv20749900, AET1Gv20936800, AET3Gv20230400, AET6Gv20813800

TFIIIc factor complex (5):
AET1Gv20906600 AET1Gv21006600 AET5Gv20894400 AET6Gv20523400 AET6Gv20609800

TFIIIe factor complex (3):
AET2Gv20356900, AET3Gv20644300, AET7Gv20922600

TFIIIf factor heterodimer (4):
AET6Gv20929300, AET1Gv20253100, AET7Gv20836800, AET4Gv20147300

MapMan bin: RNA biosynthesis > RNA polymerase III-dependent transcription
Identifier: 15.4
Parent bin: RNA biosynthesis
Child terms with annotated genes: RNA biosynthesis > RNA polymerase III-dependent transcription > TATA-box-binding protein (TBP) (3); RNA biosynthesis > RNA polymerase III-dependent transcription > transcription factor (TFIIIa) (2); RNA biosynthesis > RNA polymerase III-dependent transcription > TFIIIb transcription factor complex (4); RNA biosynthesis > RNA polymerase III-dependent transcription > TFIIIc transcription factor complex (5); RNA biosynthesis > RNA polymerase III-dependent transcription > TFIIIe transcription factor complex (3); RNA biosynthesis > RNA polymerase III-dependent transcription > TFIIIf transcription factor heterodimer (4)
